# Lipid metabolism > lipid trafficking > endoplasmic reticulum-plastid lipid transfer > TGD lipid importer complex > ATPase component TGD3

Organism: Schrenkiella parvula
Source: MapMan bin assignment (PLAZA 5.0)

Genes assigned to this bin (2):
- Sp5g20140
- Sp7g05710

Identifier: 5.8.2.2.3
Parent bin: Lipid metabolism > lipid trafficking > endoplasmic reticulum-plastid lipid transfer > TGD lipid importer complex
